# Xylene degradation - Salimicrobium jeotgali
KEGG pathway sje00622
Organism: Salimicrobium jeotgali (Prokaryotes > Bacteria > Bacilli > Salimicrobium)
The steps and any description are KEGG's general ones. This genome's genes are matched to them by orthology.
Class: Metabolism > Xenobiotics biodegradation and metabolism

[Reactions]
  4-Methylcatechol => 2-Hydroxy-5-methyl-cis,cis-muconic semialdehyde. 4-Methylcatechol + Oxygen <=> 2-Hydroxy-5-methyl-cis,cis-muconic semialdehyde (R05295, EC 1.13.11.2). Catalysed by catechol 2,3-dioxygenase: AAV35_000790.
  2,3-Dihydroxytoluene => 2-Hydroxy-6-keto-2,4-heptadienoate. 2,3-Dihydroxytoluene + Oxygen <=> 2-Hydroxy-6-keto-2,4-heptadienoate (R04089, EC 1.13.11.2). Catalysed by catechol 2,3-dioxygenase: AAV35_000790.
